Entner-Doudoroff pathway in Rhizobacter gummiphilus NS21

Genome GCF_002116905.1 (Betaproteobacteria); 1 of 1 orthologous groups present.

- Eda, 2-keto-3-deoxy-6-phosphogluconate aldolase (COG0800; EC 4.1.2.14): A4W93_RS04240 (WP_085749424.1, 214 aa), A4W93_RS04370 (WP_085749447.1, 207 aa), A4W93_RS19790 (WP_085752243.1, 215 aa)
